Organism: Allobacillus halotolerans BCRC 17939, genome GCF_028743495.1 (Bacilli); 10 of 18 orthologous groups of one pathway present.

- GlpA, Glycerol-3-phosphate dehydrogenase (COG0578; EC 1.1.5.3): PT602_RS09730 (WP_216687745.1, 550 aa)
- GpsA, Glycerol-3-phosphate dehydrogenase (COG0240; EC 1.1.1.94): PT602_RS06400 (WP_216686504.1, 342 aa)
- LldD, Isopentenyl-diphosphate delta-isomerase (COG1304; EC 5.3.3.2): PT602_RS01775 (WP_246569346.1, 345 aa), PT602_RS12840 (WP_216686774.1, 388 aa)
- Dxr, 1-deoxy-D-xylulose 5-phosphate reductoisomerase (COG0743; EC 1.1.1.267): PT602_RS05475 (WP_216687382.1, 381 aa)
- IspA, Geranylgeranyl pyrophosphate synthase (COG0142; EC 2.5.1.10): PT602_RS06360 (WP_216686499.1, 324 aa), PT602_RS06850 (WP_255439594.1, 292 aa)
- IspD, 2-C-methyl-D-erythritol 4-phosphate cytidylyltransferase (COG1211; EC 2.7.7.60): PT602_RS13690 (WP_216687408.1, 234 aa)
- IspE, 4-diphosphocytidyl-2-C-methyl-D-erythritol 2-phosphate synthase (COG1947; EC 2.7.1.148): PT602_RS13415 (WP_144163308.1, 283 aa)
- IspF, 2-C-methyl-D-erythritol 2,4-cyclodiphosphate synthase (COG0245; EC 4.6.1.12): PT602_RS13695 (WP_144163594.1, 158 aa)
- IspG, 4-hydroxy-3-methylbut-2-enyl diphosphate synthase IspG/GcpE (COG0821; EC 1.17.7.1;EC 1.17.7.3): PT602_RS07165 (WP_144087470.1, 370 aa)
- IspH, 4-Hydroxy-3-methylbut-2-enyl diphosphate reductase IspH (COG0761; EC 1.17.7.4): PT602_RS07190 (WP_144158354.1, 329 aa)
Not found in this genome: DAK1 (COG2376), GldA (COG0371), PksG (COG3425), HMG1 (COG1257), ERG12 (COG1577), ERG8 (COG3890), MVD1 (COG3407), Idi (COG1443)

Pathway or system: Isoprenoid biosynthesis.
